L-kynurenine degradation in Thermomonospora cellulosilytica

Class: Amino-acid degradation. Proteins placed by automatic annotation (unreviewed entries).

Sub-pathway: L-alanine and anthranilate from L-kynurenine
Step 1 of 1: kynureninase (EC 3.7.1.3). Genes: HNR21_004682 (A0A7W3N1F4)
  3-hydroxy-L-kynurenine + H2O = 3-hydroxyanthranilate + L-alanine + H(+) [RHEA:25143]
  L-kynurenine + H2O = anthranilate + L-alanine + H(+) [RHEA:16813]
